Klebsiella planticola FDAARGOS_429
==================================

Carbohydrate-active enzymes of this genome, by CAZy family (locus or protein name [GenBank protein]).
Taxonomy ID: 575
Lineage: cellular organisms; Bacteria; Pseudomonadati; Pseudomonadota; Gammaproteobacteria; Enterobacterales; Enterobacteriaceae; Klebsiella
Glycoside Hydrolases (GH) in 73 proteins; GlycosylTransferases (GT) in 48 proteins; Polysaccharide Lyases (PL) in 6 proteins; Carbohydrate Esterases (CE) in 5 proteins; Carbohydrate-Binding Modules (CBM) in 12 proteins

GH1
  CRT62_19975 [ATM06746.1]
  CRT62_06080 [ATM04216.1]
  CRT62_04950 [ATM04016.1]
  CRT62_11820 [ATM05265.1]
  CRT62_18305 [ATM06444.1]
  CRT62_07915 [ATM04550.1]
  CRT62_03820 [ATM03804.1]
GH2
  CRT62_27865 (LacZ) [ATM08382.1]
  CRT62_12460 (LacZ) [ATM05379.1]
GH3
  CRT62_16250 [ATM06071.1]
  CRT62_15410 [ATM05910.1]
  CRT62_07955 [ATM04558.1]
GH4
  CRT62_15630 [ATM05953.1]
  CRT62_27155 [ATM08040.1]
  CRT62_26765 [ATM07968.1]
  CRT62_24695 [ATM07610.1]
GH5
  CRT62_12800 [ATM05442.1]
GH8
  CRT62_00635 [ATM08060.1]
  CRT62_00585 [ATM03207.1]
GH13
  CRT62_03175 (fragment) [ATM03690.1]
  CRT62_24035 (TreC) [ATM07489.1]
  CRT62_09035 [ATM04758.1]
  CRT62_00340 [ATM03165.1]
GH18
  CRT62_15845 [ATM05992.1]
GH20
  CRT62_24015 [ATM07485.1]
  CRT62_08920 [ATM04738.1]
GH23
  CRT62_03440 [ATM03732.1]
  CRT62_22895 [ATM07279.1]
  CRT62_10960 [ATM05103.1]
  CRT62_09760 [ATM04889.1]
  CRT62_24990 [ATM07667.1]
  CRT62_05790 [ATM04163.1]
GH23+CBM50+CBM50
  CRT62_21665 [ATM07056.1]
GH24
  CRT62_18055 [ATM08217.1]
GH28
  CRT62_13560 (fragment) [ATM05575.1]
  CRT62_16525 [ATM06120.1]
GH31
  CRT62_18275 [ATM06438.1]
GH32
  CRT62_19960 [ATM06743.1]
  CRT62_04230 [ATM03880.1]
GH36
  CRT62_02415 [ATM03548.1]
  CRT62_26235 [ATM07871.1]
GH37
  CRT62_09775 (TreA) [ATM04892.1]
  CRT62_00695 (TreF) [ATM03227.1]
GH42
  CRT62_20530 [ATM06849.1]
  CRT62_24190 [ATM07520.1]
GH43
  CRT62_22285 [ATM07164.1]
  CRT62_08325 [ATM04626.1]
GH43+CBM91
  CRT62_07900 [ATM04547.1]
  CRT62_23610 [ATM07408.1]
GH53
  CRT62_20535 [ATM06850.1]
GH77
  CRT62_01250 [ATM03335.1]
GH88
  CRT62_03150 [ATM03686.1]
GH91
  CRT62_26205 [ATM07866.1]
GH102
  CRT62_04460 [ATM03921.1]
GH103
  CRT62_05035 [ATM04032.1]
GH105
  CRT62_09210 [ATM04786.1]
GH108
  CRT62_06730 [ATM04329.1]
GH127
  CRT62_00315 [ATM03160.1]
GH154
  CRT62_03140 [ATM03684.1]
GH186
  CRT62_16480 (MdoG) [ATM06114.1]
  CRT62_14165 (MdoD) [ATM05687.1]
GHnc
  CRT62_12680 [ATM05422.1]
  CRT62_00350 [ATM03166.1]
  CRT62_27610 [ATM08347.1]
  CRT62_28440 [ATM08535.1]
  CRT62_16305 [ATM06081.1]
GT2
  CRT62_00625 (BcsA) [ATM03215.1]
  CRT62_08300 [ATM04621.1]
  CRT62_00135 [ATM03126.1]
  CRT62_00565 (BcsA) [ATM03203.1]
  CRT62_00875 [ATM03262.1]
  CRT62_00200 [ATM03137.1]
  CRT62_00125 [ATM03124.1]
  CRT62_00950 [ATM03277.1]
  CRT62_08385 [ATM04638.1]
  CRT62_08310 [ATM04623.1]
  CRT62_16475 [ATM06113.1]
  CRT62_08305 [ATM04622.1]
GT4
  CRT62_08295 [ATM04620.1]
  CRT62_00140 [ATM03127.1]
  CRT62_00145 [ATM03128.1]
GT5
  CRT62_14785 [ATM05799.1]
  CRT62_01210 [ATM03327.1]
GT9
  CRT62_00180 [ATM03133.1]
  CRT62_15910 [ATM06005.1]
  CRT62_00175 [ATM03132.1]
  CRT62_00160 (fragment) [ATM08056.1]
  CRT62_00150 (RfaQ) [ATM03129.1]
GT14
  CRT62_08345 [ATM04630.1]
GT19
  CRT62_21815 [ATM07078.1]
GT20
  CRT62_09195 [ATM04783.1]
GT26
  CRT62_25765 [ATM07791.1]
GT28
  CRT62_22385 (MurG) [ATM07184.1]
GT30
  CRT62_00130 [ATM03125.1]
GT35
  CRT62_14780 [ATM05798.1]
  CRT62_01215 [ATM03328.1]
  CRT62_01245 [ATM03334.1]
GT51
  CRT62_21980 (MrcB) [ATM07107.1]
  CRT62_13105 (fragment) [ATM05494.1]
  CRT62_01345 [ATM03354.1]
  CRT62_02095 [ATM03489.1]
  CRT62_05950 [ATM04191.1]
GT56
  CRT62_25775 [ATM07793.1]
GT73
  CRT62_00170 [ATM03131.1]
GT83
  CRT62_00890 [ATM03265.1]
GT84+GH189+GH94
  CRT62_14240 [ATM05701.1]
GT99+GT102+GT103
  CRT62_08400 [ATM04641.1]
GT119
  CRT62_22390 [ATM07185.1]
  CRT62_19215 [ATM06600.1]
GT120
  CRT62_25770 [ATM07792.1]
GT121
  CRT62_00165 [ATM08057.1]
GT124
  CRT62_08315 [ATM04624.1]
PL9
  CRT62_26590 [ATM07934.1]
PL17
  CRT62_09570 [ATM04854.1]
PL22
  CRT62_04240 [ATM03882.1]
  CRT62_04205 [ATM03875.1]
PL38
  CRT62_09575 [ATM04855.1]
  CRT62_09600 [ATM04859.1]
CE4
  CRT62_16910 [ATM06189.1]
CE8
  CRT62_18585 [ATM06497.1]
CE9
  CRT62_02430 (NagA) [ATM03551.1]
  CRT62_19060 [ATM06579.1]
CE11
  CRT62_22355 (LpxC) [ATM07178.1]
CBM34+GH13
  CRT62_20995 [ATM06936.1]
CBM41+CBM48+GH13
  CRT62_22000 [ATM07111.1]
CBM48+GH13
  CRT62_14795 [ATM05801.1]
  CRT62_01200 [ATM03325.1]
  CRT62_01195 [ATM03324.1]
CBM50
  CRT62_03890 [ATM03817.1]
  CRT62_04765 [ATM03981.1]
  CRT62_09300 [ATM04803.1]